Hydrogen sulfide biosynthesis in Desulfosporosinus orientis DSM 765

Class: Sulfur metabolism. Proteins placed by automatic annotation (unreviewed entries).

Sub-pathway: sulfite from sulfate
Step 1 of 3: sulfate adenylyltransferase (EC 2.7.7.4). Genes: sat (Desor_1734, G7W5Z7)
  sulfate + ATP + H(+) = adenosine 5'-phosphosulfate + diphosphate [RHEA:18133]
